Organism: Paenibacillus endophyticus. Proteins placed by automatic annotation (unreviewed entries).

Other members. Genes: FHS16_005057 (A0A7W5GD03)

Pathway: protein glycosylation (protein modification) in Paenibacillus endophyticus.
